# Virion - Adenovirus - Hemiscyllium ocellatum (epaulette shark)
KEGG pathway hoc03267
Organism: Hemiscyllium ocellatum (epaulette shark) (Eukaryotes > Animals > other Vertebrates > Cartilaginous fishes)
Genes are placed on KEGG's reference pathway by orthology. The organism may not use every step.
Class: Genetic Information Processing > Information processing in viruses

[Genes]
- 132828382: membrane cofactor protein-like isoform X1 [K04007]
- cxadr (132821202): coxsackievirus and adenovirus receptor [K06788]
